Coenzyme metabolism > biotin biosynthesis > bifunctional diaminopelargonic acid (DAPA) aminotransferase and dethiobiotin synthetase
Chlamydomonas reinhardtii, MapMan bin assignment (PLAZA 5.0)

Identifier: 7.6.2
Parent bin: Coenzyme metabolism > biotin biosynthesis

Genes assigned to this bin (1):
- CHLRE_06g277200v5 (uncharacterized protein)
